Alpha-ribazole biosynthesis in Shewanella hanedai

Class: Nucleoside biosynthesis. Proteins placed by automatic annotation (unreviewed entries).

Sub-pathway: alpha-ribazole from 5,6-dimethylbenzimidazole
Step 1 of 2: nicotinate-nucleotide--dimethylbenzimidazole phosphoribosyltransferase (EC 2.4.2.21). Genes: cobT (FN961_05535, A0A553JSU0)
  5,6-dimethylbenzimidazole + nicotinate beta-D-ribonucleotide = alpha-ribazole 5'-phosphate + nicotinate + H(+) [RHEA:11196]
